L-arginine degradation via AST pathway in Novosphingobium pentaromativorans US6-1

Class: Amino-acid degradation. Proteins placed by automatic annotation (unreviewed entries).

Sub-pathway: L-glutamate and succinate from L-arginine
Step 2 of 5: N-succinylarginine dihydrolase (EC 3.5.3.23). Genes: astB (NSU_1208, G6EA37)
  N(2)-succinyl-L-arginine + 2 H2O + 2 H(+) = N(2)-succinyl-L-ornithine + 2 NH4(+) + CO2 [RHEA:19533]
